Ribosome 50S subunit in Gibbsiella quercinecans FRB97

Genome GCF_002291425.1 (Gammaproteobacteria); 33 of 33 orthologous groups present.

- RplA, Ribosomal protein L1 (COG0081): AWC35_RS10430 (WP_095846271.1, 234 aa)
- RplB, Ribosomal protein L2 (COG0090): AWC35_RS13540 (WP_095846801.1, 274 aa)
- RplC, Ribosomal protein L3 (COG0087): AWC35_RS13525 (WP_095846799.1, 209 aa)
- RplD, Ribosomal protein L4 (COG0088): AWC35_RS13530 (WP_095846800.1, 201 aa)
- RplE, Ribosomal protein L5 (COG0094): AWC35_RS13585 (WP_095846804.1, 179 aa)
- RplF, Ribosomal protein L6P/L9E (COG0097): AWC35_RS13600 (WP_095846805.1, 177 aa)
- RplI, Ribosomal protein L9 (COG0359): AWC35_RS09650 (WP_095846136.1, 150 aa)
- RplJ, Ribosomal protein L10 (COG0244): AWC35_RS10425 (WP_095846270.1, 165 aa)
- RplK, Ribosomal protein L11 (COG0080): AWC35_RS10435 (WP_004929911.1, 142 aa)
- RplL, Ribosomal protein L7/L12 (COG0222): AWC35_RS10420 (WP_095846269.1, 121 aa)
- RplM, Ribosomal protein L13 (COG0102): AWC35_RS15255 (WP_004958166.1, 142 aa)
- RplN, Ribosomal protein L14 (COG0093): AWC35_RS13575 (WP_000613954.1, 123 aa)
- RplO, Ribosomal protein L15 (COG0200): AWC35_RS13620 (WP_039991315.1, 144 aa)
- RplP, Ribosomal protein L16/L10AE (COG0197): AWC35_RS13560 (WP_004956184.1, 136 aa)
- RplQ, Ribosomal protein L17 (COG0203): AWC35_RS13655 (WP_004929726.1, 129 aa)
- RplR, Ribosomal protein L18 (COG0256): AWC35_RS13605 (WP_095846806.1, 117 aa)
- RplS, Ribosomal protein L19 (COG0335): AWC35_RS08350 (WP_004955150.1, 115 aa)
- RplT, Ribosomal protein L20 (COG0292): AWC35_RS23585 (WP_004931417.1, 118 aa)
- RplU, Ribosomal protein L21 (COG0261): AWC35_RS09545 (WP_095846117.1, 103 aa)
- RplV, Ribosomal protein L22 (COG0091): AWC35_RS13550 (WP_024912204.1, 110 aa)
- RplW, Ribosomal protein L23 (COG0089): AWC35_RS13535 (WP_024912206.1, 100 aa)
- RplX, Ribosomal protein L24 (COG0198): AWC35_RS13580 (WP_095846803.1, 104 aa)
- RplY, Ribosomal protein L25 (general stress protein Ctc) (COG1825): AWC35_RS03950 (WP_095845133.1, 94 aa)
- RpmA, Ribosomal protein L27 (COG0211): AWC35_RS09540 (WP_095846116.1, 85 aa)
- RpmB, Ribosomal protein L28 (COG0227): AWC35_RS12315 (WP_095846592.1, 78 aa)
- RpmC, Ribosomal protein L29 (COG0255): AWC35_RS13565 (WP_015962144.1, 63 aa)
- RpmD, Ribosomal protein L30/L7E (COG1841): AWC35_RS13615 (WP_013573701.1, 59 aa)
- RpmE, Ribosomal protein L31 (COG0254): AWC35_RS06480 (WP_095845579.1, 84 aa), AWC35_RS12560 (WP_037425558.1, 71 aa)
- RpmF, Ribosomal protein L32 (COG0333): AWC35_RS01170 (WP_095844658.1, 55 aa)
- RpmG, Ribosomal protein L33 (COG0267): AWC35_RS12320 (WP_004392084.1, 55 aa)
- RpmH, Ribosomal protein L34 (COG0230): AWC35_RS11695 (WP_003849659.1, 46 aa)
- RpmI, Ribosomal protein L35 (COG0291): AWC35_RS23580 (WP_095848537.1, 65 aa)
- RpmJ, Ribosomal protein L36 (COG0257): AWC35_RS06485 (WP_073529259.1, 46 aa), AWC35_RS13630 (WP_095846808.1, 38 aa)
